Organism: Vibrio genomosp. F6 str. FF-238. Proteins placed by automatic annotation (unreviewed entries).

Sub-pathway: UDP from UMP (UMPK route)
Step 1 of 1: UMP kinase (EC 2.7.4.22). Genes: pyrH (A130_15775, A0A1E5CYN1)
  UMP + ATP = UDP + ADP [RHEA:24400]

Sub-pathway: CTP from UDP
Step 2 of 2: CTP synthase (glutamine hydrolyzing) (EC 6.3.4.2). Genes: pyrG (A130_16890, A0A1E5CZ98)
  UTP + L-glutamine + ATP + H2O = CTP + L-glutamate + ADP + phosphate + 2 H(+) [RHEA:26426]
  UTP + NH4(+) + ATP = CTP + ADP + phosphate + 2 H(+) [RHEA:16597]
  L-glutamine + H2O = L-glutamate + NH4(+) [RHEA:15889]

Pathway: CTP biosynthesis via de novo pathway (pyrimidine metabolism) in Vibrio genomosp. F6 str. FF-238.
